Fatty acid beta-oxidation in Sporosarcina luteola

Class: Lipid metabolism. Proteins placed by automatic annotation (unreviewed entries).

Member: 3-hydroxyacyl-CoA dehydrogenase (EC 1.1.1.35). Genes: fadB (SLU01_15850, A0A511Z741)
  a (3S)-3-hydroxyacyl-CoA + NAD(+) = a 3-oxoacyl-CoA + NADH + H(+) [RHEA:22432]
